Organism: Aegilops tauschii
Source: MapMan bin assignment (PLAZA 5.0)

Genes assigned to this bin (1):
- AET3Gv20486000

MapMan bin: Solute transport > primary active transport > V-type ATPase complex > peripheral V1 subcomplex > subunit F
Identifier: 24.1.1.2.6
Parent bin: Solute transport > primary active transport > V-type ATPase complex > peripheral V1 subcomplex
